L-lysine biosynthesis via DAP pathway in Chloracidobacterium thermophilum B

Class: Amino-acid biosynthesis. Proteins placed by automatic annotation (unreviewed entries).

Sub-pathway: (S)-tetrahydrodipicolinate from L-aspartate
Step 1 of 4: aspartate kinase (EC 2.7.2.4). Genes: Cabther_A1842 (G2LG75), Cabther_B0067 (G2LJQ6)
  L-aspartate + ATP = 4-phospho-L-aspartate + ADP [RHEA:23776]

Sub-pathway: DL-2,6-diaminopimelate from LL-2,6-diaminopimelate
Step 1 of 1: diaminopimelate epimerase (EC 5.1.1.7). Genes: dapF (Cabther_A0345, G2LE47)
  (2S,6S)-2,6-diaminopimelate = meso-2,6-diaminopimelate [RHEA:15393]

Sub-pathway: L-lysine from DL-2,6-diaminopimelate
Step 1 of 1: diaminopimelate decarboxylase (EC 4.1.1.20). Genes: lysA (Cabther_A1140, G2LIJ6)
  meso-2,6-diaminopimelate + H(+) = L-lysine + CO2 [RHEA:15101]
